# Cytoskeleton organisation > microfilament network > actin polymerisation > fimbrin actin-crosslinking factor

Organism: Acer truncatum
Source: MapMan bin assignment (PLAZA 5.0)

Genes assigned to this bin (4):
Atru.chr2.3582, Atru.chr6.3320, Atru.chr6.3324, Atru.chr6.3544

Identifier: 20.2.2.4
Parent bin: Cytoskeleton organisation > microfilament network > actin polymerisation
